L-methionine biosynthesis via salvage pathway in Bifidobacterium leontopitheci

Class: Amino-acid biosynthesis. Proteins placed by automatic annotation (unreviewed entries).

Other members. Genes: F7D09_1739 (A0A6I1GTF7)
